Protein translocation > mitochondrion > inner mitochondrion membrane presequence-dependent insertion system > membrane insertase (Oxa1)
Physcomitrium patens, MapMan bin assignment (PLAZA 5.0)

Identifier: 23.2.5.1
Parent bin: Protein translocation > mitochondrion > inner mitochondrion membrane presequence-dependent insertion system

Genes assigned to this bin (1):
- LOC112288192 (mitochondrial inner membrane protein OXA1)
